Organism: Fonsecaea erecta. Proteins placed by automatic annotation (unreviewed entries).

Member: glycine hydroxymethyltransferase (EC 2.1.2.1). Genes: AYL99_08840 (A0A178ZAC6), AYL99_01459 (A0A179A0G4)
  (6R)-5,10-methylene-5,6,7,8-tetrahydrofolate + glycine + H2O = (6S)-5,6,7,8-tetrahydrofolate + L-serine [RHEA:15481]
Member: formate--tetrahydrofolate ligase (EC 6.3.4.3). Genes: AYL99_06266 (A0A178ZGP9)
  (6S)-5,6,7,8-tetrahydrofolate + formate + ATP = (6R)-10-formyltetrahydrofolate + ADP + phosphate [RHEA:20221]
Other members. Genes: AYL99_04856 (A0A178ZJ86), AYL99_03910 (A0A178ZPI9)

Pathway: tetrahydrofolate interconversion (one-carbon metabolism) in Fonsecaea erecta.
